Pathway: Lysine degradation - Lysinibacillus sphaericus
KEGG pathway lsp00310
Organism: Lysinibacillus sphaericus (Prokaryotes > Bacteria > Bacilli > Lysinibacillus)
Genes are placed on KEGG's reference pathway by orthology. The organism may not use every step.
Class: Metabolism > Amino acid metabolism

Reactions:
- Acetoacetyl-CoA => Acetyl-CoA. 2 Acetyl-CoA <=> CoA + Acetoacetyl-CoA (R00238, EC 2.3.1.9). Catalysed by acetyl-CoA C-acetyltransferase: Bsph_0971, Bsph_1701.
- L-Lysine <=> D-Lysine (R00460, EC 5.1.1.10). Catalysed by amino-acid racemase: Bsph_2278.
- [Dihydrolipoyllysine-residue succinyltransferase] S-glutaryldihydrolipoyllysine => Glutaryl-CoA. Glutaryl-CoA + Enzyme N6-(dihydrolipoyl)lysine <=> CoA + [Dihydrolipoyllysine-residue succinyltransferase] S-glutaryldihydrolipoyllysine (R02571, EC 2.3.1.61). Catalysed by 2-oxoglutarate dehydrogenase E2 component (dihydrolipoamide succinyltransferase): Bsph_2786.
- Enzyme N6-(dihydrolipoyl)lysine => Enzyme N6-(lipoyl)lysine. Enzyme N6-(dihydrolipoyl)lysine + NAD+ <=> Enzyme N6-(lipoyl)lysine + NADH + H+ (R07618, EC 1.8.1.4). Catalysed by dihydrolipoyl dehydrogenase: Bsph_1277, Bsph_1366, Bsph_3495.
- L-Lysine <=> (3S)-3,6-Diaminohexanoate (R00461, EC 5.4.3.2). Catalysed by lysine 2,3-aminomutase: Bsph_3298.
- D-Lysine <=> 6-Amino-2-oxohexanoate. D-Lysine + 2-Oxo acid <=> 6-Amino-2-oxohexanoate + D-Amino acid (R02851, EC 2.6.1.21). Catalysed by D-alanine transaminase: Bsph_4219.
- 4-Trimethylammoniobutanal => 4-Trimethylammoniobutanoate. 4-Trimethylammoniobutanal + NAD+ + H2O <=> 4-Trimethylammoniobutanoate + NADH + H+ (R03283, EC 1.2.1.3). Catalysed by aldehyde dehydrogenase (NAD+): Bsph_0114, Bsph_1280, Bsph_1812, Bsph_2215.
